DTDP-L-rhamnose biosynthesis in Flavobacterium beibuense F44-8

Class: Carbohydrate biosynthesis. Proteins placed by automatic annotation (unreviewed entries).

Member: dTDP-4-dehydrorhamnose 3,5-epimerase (EC 5.1.3.13). Genes: Q763_04700 (A0A0A2M4R0)
  dTDP-4-dehydro-6-deoxy-alpha-D-glucose = dTDP-4-dehydro-beta-L-rhamnose [RHEA:16969]
Member: dTDP-4-dehydrorhamnose reductase (EC 1.1.1.133). Genes: Q763_04695 (A0A0A2LTL4)
  dTDP-beta-L-rhamnose + NADP(+) = dTDP-4-dehydro-beta-L-rhamnose + NADPH + H(+) [RHEA:21796]
